# Coenzyme metabolism > iron-sulfur cluster assembly machinery > plastidial SUF system > assembly phase > SUF-BCD scaffold complex

Organism: Brassica napus
Source: MapMan bin assignment (PLAZA 5.0)

Coenzyme metabolism > iron-sulfur cluster assembly machinery > plastidial SUF system > assembly phase > SUF-BCD scaffold complex > component SUF-B (2):
- C09p33150
- A09p26110

Coenzyme metabolism > iron-sulfur cluster assembly machinery > plastidial SUF system > assembly phase > SUF-BCD scaffold complex > component SUF-C (4):
A03p36690, A05p38510, C03p44320, C05p57410

Coenzyme metabolism > iron-sulfur cluster assembly machinery > plastidial SUF system > assembly phase > SUF-BCD scaffold complex > component SUF-D (2):
A05p24790, C05p38480

Identifier: 7.11.1.1.1
Parent bin: Coenzyme metabolism > iron-sulfur cluster assembly machinery > plastidial SUF system > assembly phase
Child terms with annotated genes: Coenzyme metabolism > iron-sulfur cluster assembly machinery > plastidial SUF system > assembly phase > SUF-BCD scaffold complex > component SUF-B (2); Coenzyme metabolism > iron-sulfur cluster assembly machinery > plastidial SUF system > assembly phase > SUF-BCD scaffold complex > component SUF-C (4); Coenzyme metabolism > iron-sulfur cluster assembly machinery > plastidial SUF system > assembly phase > SUF-BCD scaffold complex > component SUF-D (2)
